Other types of O-glycan biosynthesis - Paramisgurnus dabryanus (large-scale loach)
KEGG pathway pdab00514
Organism: Paramisgurnus dabryanus (large-scale loach) (Eukaryotes > Animals > Fishes > Cypriniformes)
Genes are placed on KEGG's reference pathway by orthology. The organism may not use every step.
Class: Metabolism > Glycan biosynthesis and metabolism

O-linked glycosylation is the attachment of monosaccharides to the hydroxyl groups of amino acids, mostly serine and threonine, and is found in eukaryotes, archaea and bacteria. O-glycans exhibit diverse types of modifications where the innermost monosaccharide is N-acetylgalactosamine (map00512), mannose in mammals (map00515), and others (this map) including N-acetylglucosamine, fucose, glucose, galactose, mannose in yeast and arabinose in plants.

Reactions:
UDP-alpha-D-galactose + Procollagen 5-hydroxy-L-lysine <=> UDP + 5-(D-Galactosyloxy)-L-lysine-procollagen (R03380, EC 2.4.1.50). Catalysed by collagen beta-1,O-galactosyltransferase: colgalt2b (135730001), colgalt1a (135744855), colgalt2a (135750391), colgalt1b (135752282), cercam (135779602); lysyl hydroxylase/galactosyltransferase/glucosyltransferase: plod3 (135764966).
UDP-glucose + 5-(D-Galactosyloxy)-L-lysine-procollagen <=> UDP + 1,2-D-Glucosyl-5-D-(galactosyloxy)-L-lysine-procollagen (R04491, EC 2.4.1.66). Catalysed by lysyl hydroxylase/galactosyltransferase/glucosyltransferase: plod3.
UDP-N-acetyl-D-galactosamine + [Protein]-L-serine <=> UDP + Tn antigen (R05907, EC 2.4.1.41). Catalysed by polypeptide N-acetylgalactosaminyltransferase: galnt1 (135727618), galnt9 (135732611), galnt3 (135733581), galnt14 (135738227), galnt18b (135743749), galntl6 (135746586), 135746972, galnt16 (135749049), 135758580, galnt13 (135758586), 135764902, galnt17 (135771253), 135772833, galnt6 (135775464), galnt10 (135776778), galnt11 (135777741), 135781312, galnt18a (135781348), 135781814, galnt12 (135782316), galnt4 (135782322), galnt7 (135786012), galnt2 (135787079).
UDP-D-galactose + Tn antigen <=> UDP + Thomsen-Friedenreich antigen (R05908, EC 2.4.1.122). Catalysed by glycoprotein-N-acetylgalactosamine 3-beta-galactosyltransferase: c1galt1lb (135757978), c1galt1la (135775428); C1GALT1-specific chaperone 1: c1galt1c1 (135757217).
Dolichyl phosphate D-mannose + [Protein]-L-serine <=> Dolichyl phosphate + G13027 (R07620, EC 2.4.1.109). Catalysed by dolichyl-phosphate-mannose-protein mannosyltransferase: pomt1 (135774123), pomt2 (135778021).
UDP-D-xylose + G13051 <=> UDP + G03532 (R09290, EC 2.4.2.42). Catalysed by UDP-D-xylose:beta-D-glucoside alpha-1,3-D-xylosyltransferase: gxylt1a (135768154), gxylt2 (135770109), gxylt1b (135779129).
GDP-L-fucose + [Protein]-L-serine <=> GDP + G13052 (R09295, EC 2.4.1.221). Catalysed by peptide-O-fucosyltransferase: pofut2 (135733472), pofut1 (135775727).
UDP-N-acetyl-D-glucosamine + G13052 <=> UDP + G13053 (R09296, EC 2.4.1.222). Catalysed by fringe: mfng (135726753), lfng (135737611), rfng (135739349).
CMP-N-acetylneuraminate + G13054 <=> CMP + G05914 (R09297, EC 2.4.3.6). Catalysed by N-acetyllactosaminide alpha-2,3-sialyltransferase (sialyltransferase 6): st3gal3b (135766661), st3gal3a (135783204).
CMP-N-acetylneuraminate + G13054 <=> CMP + G10982 (R09298, EC 2.4.3.1). Catalysed by beta-galactoside alpha-2,6-sialyltransferase (sialyltransferase 1): st6gal1 (135776478); beta-galactoside alpha-2,6-sialyltransferase (sialyltransferase 2): 135717828, 135717829, st6gal2a (135782558).
UDP-D-galactose + G13053 <=> UDP + G13054 (R09299, EC 2.4.1.-). Catalysed by beta-1,4-galactosyltransferase 1: b4galt1l (135719338), b4galt1 (135735820); beta-1,4-galactosyltransferase 2: b4galt2 (135767011); beta-1,4-galactosyltransferase 3: b4galt3 (135775623), 135789042.
UDP-N-acetyl-D-glucosamine + [Protein]-L-serine <=> UDP + G12573 (R09304, EC 2.4.1.255). Catalysed by protein O-GlcNAc transferase: 135749352; EGF domain-specific O-GlcNAc transferase: eogt (135719033).
UDP-D-glucose + G13052 <=> UDP + G10981 (R09316, EC 2.4.1.-). Catalysed by UDP-glucose:O-linked fucose beta-1,3-glucosyltransferase: b3glctb (135746595), b3glcta (135770926).
UDP-D-xylose + G03532 <=> UDP + G10913 (R12637, EC 2.4.2.62). Catalysed by xylosyl alpha-1,3-xylosyltransferase: xxylt1 (135718770).

Other genes on the map:
pofut3 (135718222): peptide-O-fucosyltransferase [K09669; EC 2.4.1.221]
pofut4 (135749427): peptide-O-fucosyltransferase [K11257; EC 2.4.1.221]
